Organism: Rattus norvegicus (translated from human by orthology)
Evidence: text mining, prediction, high-throughput screens or automatic expansion of pathway diagrams; not curated as such by hand

Text-mined or predicted regulation:
1. Transcription factors without a cited paper, each regulates transcription of [this gene product]: A0A0G2K7Q3, A6IXY6, A6JL60, Bmal1, Hmbox1, Nfyb, Nr2c2 [ReMap, DoRothEA confidence D]; A0A8I5ZMQ8, Egr1, Ets1, Fos, Foxa1, Foxp1, Gata3, Hnf4a, Zfp263 [PAZAR, DoRothEA confidence D]

Target: Csnk1g1
Identifier: A0A8I5ZWD5